Pathway: Propanoate metabolism - Ornithinimicrobium faecis
KEGG pathway ofa00640
Organism: Ornithinimicrobium faecis (Prokaryotes > Bacteria > Actinomycetota > Ornithinimicrobium)
The steps and any description are KEGG's general ones. This genome's genes are matched to them by orthology.
Class: Metabolism > Carbohydrate metabolism

Propanoyl-CoA metabolism, propanoyl-CoA => succinyl-CoA (module M00741, complete in this genome):
1) Propanoyl-CoA => (S)-Methylmalonyl-CoA. ATP + Propanoyl-CoA + HCO3- <=> ADP + Orthophosphate + (S)-Methylmalonyl-CoA (R01859, EC 6.4.1.3). Catalysed by acetyl-CoA/propionyl-CoA/long-chain acyl-CoA carboxylase, biotin carboxylase, biotin carboxyl carrier protein: NF556_05390; propionyl-CoA/long-chain acyl-CoA carboxylase carboxyl transferase subunit: NF556_05585; acyl-CoA carboxylase epsilon subunit: NF556_05580.
2) (S)-Methylmalonyl-CoA <=> (R)-Methylmalonyl-CoA. (R)-Methylmalonyl-CoA <=> (S)-Methylmalonyl-CoA (R02765, EC 5.1.99.1). Catalysed by methylmalonyl-CoA/ethylmalonyl-CoA epimerase: mce (NF556_17220).
3) (R)-Methylmalonyl-CoA <=> Succinyl-CoA (R00833, EC 5.4.99.2). Catalysed by methylmalonyl-CoA mutase: NF556_05640, scpA (NF556_05645); methylmalonyl-CoA mutase, N-terminal domain: NF556_15215.

Further reactions:
Propanoyl-CoA <=> Propenoyl-CoA. Propanoyl-CoA + Oxygen <=> Propenoyl-CoA + Hydrogen peroxide (R12356, EC 1.3.3.6). Catalysed by acyl-CoA oxidase: NF556_04240.
Propenoyl-CoA <=> 3-Hydroxypropionyl-CoA. 3-Hydroxypropionyl-CoA <=> Propenoyl-CoA + H2O (R03045, EC 4.2.1.17). Catalysed by enoyl-CoA hydratase: NF556_17120.
(Z)-But-2-ene-1,2,3-tricarboxylate <=> (2S,3R)-3-Hydroxybutane-1,2,3-tricarboxylate. (2S,3R)-3-Hydroxybutane-1,2,3-tricarboxylate <=> (Z)-But-2-ene-1,2,3-tricarboxylate + H2O (R04425, EC 4.2.1.99). Catalysed by aconitate hydratase A / 2-methylisocitrate dehydratase: NF556_09035.
(2S,3R)-3-Hydroxybutane-1,2,3-tricarboxylate <=> Succinate. (2S,3R)-3-Hydroxybutane-1,2,3-tricarboxylate <=> Pyruvate + Succinate (R00409, EC 4.1.3.30). Catalysed by isocitrate/methylisocitrate lyase: aceA (NF556_17595).
Propanoyl-CoA <=> Propionyladenylate. Propionyladenylate + CoA <=> AMP + Propanoyl-CoA (R00926, EC 6.2.1.1, 6.2.1.17). Catalysed by acetyl-CoA synthetase: NF556_05845, NF556_16595, acs (NF556_18905); propionyl-CoA synthetase: NF556_03735, NF556_06280.
Propionyladenylate <=> Propanoate. ATP + Propanoate <=> Diphosphate + Propionyladenylate (R01354, EC 6.2.1.1, 6.2.1.17). Catalysed by acetyl-CoA synthetase: NF556_05845, NF556_16595, acs; propionyl-CoA synthetase: NF556_03735, NF556_06280.
Propanoate <=> Propanoyl-CoA. ATP + Propanoate + CoA <=> ADP + Orthophosphate + Propanoyl-CoA (R00920, EC 6.2.1.13). Catalysed by acetate---CoA ligase (ADP-forming): NF556_15225.
Propanoyl phosphate <=> Propanoyl-CoA. Propanoyl-CoA + Orthophosphate <=> Propanoyl phosphate + CoA (R00921, EC 2.3.1.8). Catalysed by phosphate acetyltransferase: pta (NF556_10120).
Thiamin diphosphate + 2-Oxobutanoate => 2-(alpha-Hydroxypropyl)thiamine diphosphate. 2-Oxobutanoate + Thiamin diphosphate <=> 2-(alpha-Hydroxypropyl)thiamine diphosphate + CO2 (R10996, EC 1.2.4.4). Catalysed by 2-oxoisovalerate dehydrogenase E1 component subunit alpha: pdhA (NF556_01400), pdhA (NF556_19875); 2-oxoisovalerate dehydrogenase E1 component subunit beta: NF556_01405, NF556_19880.
2-(alpha-Hydroxypropyl)thiamine diphosphate + Enzyme N6-(lipoyl)lysine <=> Enzyme N6-(S-propyldihydrolipoyl)lysine + Thiamin diphosphate (R10997, EC 1.2.4.4). Catalysed by 2-oxoisovalerate dehydrogenase E1 component subunit alpha: pdhA; 2-oxoisovalerate dehydrogenase E1 component subunit beta: NF556_01405, NF556_19880.
Enzyme N6-(S-propyldihydrolipoyl)lysine => Enzyme N6-(dihydrolipoyl)lysine + Propanoyl-CoA. Propanoyl-CoA + Enzyme N6-(dihydrolipoyl)lysine <=> CoA + Enzyme N6-(S-propyldihydrolipoyl)lysine (R10998, EC 2.3.1.168). Catalysed by 2-oxoisovalerate dehydrogenase E2 component (dihydrolipoyl transacylase): NF556_01410, NF556_19885.
Enzyme N6-(dihydrolipoyl)lysine => Enzyme N6-(lipoyl)lysine. Enzyme N6-(dihydrolipoyl)lysine + NAD+ <=> Enzyme N6-(lipoyl)lysine + NADH + H+ (R07618, EC 1.8.1.4). Catalysed by dihydrolipoyl dehydrogenase: lpdA (NF556_02620), lpdA (NF556_08255).
Propanoate <=> Propanoyl phosphate. ATP + Propanoate <=> ADP + Propanoyl phosphate (R01353, EC 2.7.2.1). Catalysed by acetate kinase: NF556_10115.
beta-Alanine <=> 3-Oxopropanoate. beta-Alanine + 2-Oxoglutarate <=> 3-Oxopropanoate + L-Glutamate (R00908, EC 2.6.1.19). Catalysed by 4-aminobutyrate aminotransferase: NF556_14990.
Acetyl-CoA => Malonyl-CoA. ATP + Acetyl-CoA + HCO3- <=> ADP + Orthophosphate + Malonyl-CoA (R00742, EC 6.4.1.2). Catalysed by acetyl-CoA/propionyl-CoA/long-chain acyl-CoA carboxylase, biotin carboxylase, biotin carboxyl carrier protein: NF556_05390.
Succinate <=> Succinyl-CoA. ATP + Succinate + CoA <=> ADP + Orthophosphate + Succinyl-CoA (R00405, EC 6.2.1.5). Catalysed by succinyl-CoA synthetase alpha subunit: sucD (NF556_14340); succinyl-CoA synthetase beta subunit: sucC (NF556_14345).

Modules complete in this genome:
Propanoyl-CoA metabolism, propanoyl-CoA => succinyl-CoA (M00741)
